L-histidine degradation into L-glutamate in Lutibacter oceani

Class: Amino-acid degradation. Proteins placed by automatic annotation (unreviewed entries).

Sub-pathway: N-formimidoyl-L-glutamate from L-histidine
Step 1 of 3: histidine ammonia-lyase (EC 4.3.1.3). Genes: BX611_0077 (A0A3D9RSL5)
  L-histidine = trans-urocanate + NH4(+) [RHEA:21232]
Step 2 of 3: urocanate hydratase (EC 4.2.1.49). Genes: BX611_1984 (A0A3D9RUG9)
  4-imidazolone-5-propanoate = trans-urocanate + H2O [RHEA:13101]
Step 3 of 3: imidazolonepropionase (EC 3.5.2.7). Genes: hutI (BX611_1168, A0A3D9RNY5)
  4-imidazolone-5-propanoate + H2O = N-formimidoyl-L-glutamate [RHEA:23660]

Not placed at a step:
Other members. Genes: BX611_1547 (A0A3D9RWP8)
